Carbon fixation pathways in prokaryotes - Halomonas aestuarii
KEGG pathway hsi00720
Organism: Halomonas aestuarii (Prokaryotes > Bacteria > other Gammaproteobacteria > Halomonas)
The steps and any description are KEGG's general ones. This genome's genes are matched to them by orthology.
Class: Metabolism > Energy metabolism

## Phosphate acetyltransferase-acetate kinase pathway, acetyl-CoA => acetate (module M00579, complete in this genome)
(1) Acetyl-CoA <=> Acetyl phosphate. Acetyl-CoA + Orthophosphate <=> CoA + Acetyl phosphate (R00230, EC 2.3.1.8). Catalysed by phosphate acetyltransferase: BOX17_15865; phosphate acetyltransferase: BOX17_12105.
(2) Acetyl phosphate <=> Acetate. ATP + Acetate <=> ADP + Acetyl phosphate (R00315, EC 2.7.2.1). Catalysed by acetate kinase: BOX17_15870, BOX17_12110.

## Reductive citrate cycle (Arnon-Buchanan cycle) (module M00173, partly present)
(1) Acetyl-CoA => Pyruvate. Reaction R01196 or R10866. No gene is listed for this step.
(2) Pyruvate => Phosphoenolpyruvate. ATP + Pyruvate + H2O <=> AMP + Phosphoenolpyruvate + Orthophosphate (R00199, EC 2.7.9.2). Catalysed by pyruvate, water dikinase: BOX17_01030, BOX17_00150.
(3) Phosphoenolpyruvate => Oxaloacetate. Orthophosphate + Oxaloacetate <=> H2O + Phosphoenolpyruvate + CO2 (R00345, EC 4.1.1.31). Catalysed by phosphoenolpyruvate carboxylase: BOX17_01195.
Alternative to steps 2-3: Pyruvate => Oxaloacetate. ATP + Pyruvate + HCO3- <=> ADP + Orthophosphate + Oxaloacetate (R00344, EC 6.4.1.1). Catalysed by pyruvate carboxylase subunit A: BOX17_13900.
(4) Oxaloacetate => (S)-Malate. (S)-Malate + NAD+ <=> Oxaloacetate + NADH + H+ (R00342, EC 1.1.1.37). Catalysed by malate dehydrogenase: BOX17_03420.
(5) (S)-Malate <=> Fumarate. (S)-Malate <=> Fumarate + H2O (R01082, EC 4.2.1.2). Catalysed by fumarate hydratase, class I: BOX17_15735; fumarate hydratase, class II: aspA (BOX17_14370).
(6) Fumarate <=> Succinate. Quinone + Succinate <=> Hydroquinone + Fumarate (R02164, EC 1.3.5.1). Catalysed by succinate dehydrogenase flavoprotein subunit: BOX17_12560; succinate dehydrogenase iron-sulfur subunit: BOX17_12565; succinate dehydrogenase cytochrome b subunit: BOX17_12550; succinate dehydrogenase membrane anchor subunit: BOX17_12555.
(7) Succinate => Succinyl-CoA. ATP + Succinate + CoA <=> ADP + Orthophosphate + Succinyl-CoA (R00405, EC 6.2.1.5). Catalysed by succinyl-CoA synthetase alpha subunit: BOX17_12590; succinyl-CoA synthetase beta subunit: BOX17_12585.
(8) Succinyl-CoA => 2-Oxoglutarate. Reaction R01197. No gene is listed for this step.
(9) 2-Oxoglutarate => Isocitrate. Isocitrate + NADP+ <=> 2-Oxoglutarate + CO2 + NADPH + H+ (R00267, EC 1.1.1.42). Catalysed by isocitrate dehydrogenase: BOX17_12790, BOX17_12795, BOX17_11735.
(10) Isocitrate => cis-Aconitate. Isocitrate <=> cis-Aconitate + H2O (R01900, EC 4.2.1.3). Catalysed by aconitate hydratase: BOX17_09880, BOX17_10825; aconitate hydratase 2 / 2-methylisocitrate dehydratase: BOX17_00115.
(11) cis-Aconitate => Citrate. Citrate <=> cis-Aconitate + H2O (R01325, EC 4.2.1.3). Catalysed by aconitate hydratase: BOX17_09880, BOX17_10825; aconitate hydratase 2 / 2-methylisocitrate dehydratase: BOX17_00115.
(12) Citrate => (3S)-Citryl-CoA. Reaction R01322. No gene is listed for this step.
(13) (3S)-Citryl-CoA => Oxaloacetate + Acetyl-CoA. Reaction R00354. No gene is listed for this step.

## Further reactions
Acetyl-CoA => Malonyl-CoA. ATP + Acetyl-CoA + HCO3- <=> ADP + Orthophosphate + Malonyl-CoA (R00742, EC 6.4.1.2). Catalysed by acetyl-CoA carboxylase, biotin carboxylase subunit: BOX17_13770; acetyl-CoA carboxylase carboxyl transferase subunit beta: BOX17_14090; acetyl-CoA carboxylase biotin carboxyl carrier protein: BOX17_13775.
Acetoacetyl-CoA => Acetyl-CoA. 2 Acetyl-CoA <=> CoA + Acetoacetyl-CoA (R00238, EC 2.3.1.9). Catalysed by acetyl-CoA C-acetyltransferase: BOX17_13505, BOX17_08680, BOX17_13470.
Formate + Tetrahydrofolate => 10-Formyltetrahydrofolate. Tetrahydrofolate + Formate + ATP <=> ADP + Orthophosphate + 10-Formyltetrahydrofolate (R00943, EC 6.3.4.3). Catalysed by formate--tetrahydrofolate ligase: BOX17_02065.
10-Formyltetrahydrofolate => 5,10-Methenyltetrahydrofolate. 5,10-Methenyltetrahydrofolate + H2O <=> 10-Formyltetrahydrofolate + H+ (R01655, EC 3.5.4.9). Catalysed by methylenetetrahydrofolate dehydrogenase (NADP+) / methenyltetrahydrofolate cyclohydrolase: BOX17_14945.
5,10-Methenyltetrahydrofolate => 5,10-Methylenetetrahydrofolate. 5,10-Methylenetetrahydrofolate + NADP+ <=> 5,10-Methenyltetrahydrofolate + NADPH (R01220, EC 1.5.1.5). Catalysed by methylenetetrahydrofolate dehydrogenase (NADP+) / methenyltetrahydrofolate cyclohydrolase: BOX17_14945.
5,10-Methylenetetrahydrofolate => 5-Methyltetrahydrofolate. 5-Methyltetrahydrofolate + NAD+ <=> 5,10-Methylenetetrahydrofolate + NADH + H+ (R07168, EC 1.5.1.54). Catalysed by methylenetetrahydrofolate reductase (NADH): BOX17_02045, BOX17_06405.
Acetate => Acetyl-CoA. ATP + Acetate + CoA <=> AMP + Diphosphate + Acetyl-CoA (R00235, EC 6.2.1.1). Catalysed by acetyl-CoA synthetase: BOX17_13515, BOX17_10775, BOX17_11070.

## Modules complete in this genome
Phosphate acetyltransferase-acetate kinase pathway, acetyl-CoA => acetate (M00579)
